Organism: Luteibaculum oceani. Proteins placed by automatic annotation (unreviewed entries).

Member: lipid IVA 3-deoxy-D-manno-octulosonic acid transferase (EC 2.4.99.12). Genes: FRX97_04055 (A0A5C6VEU3)
  lipid IVA (E. coli) + CMP-3-deoxy-beta-D-manno-octulosonate = alpha-Kdo-(2->6)-lipid IVA (E. coli) + CMP + H(+) [RHEA:28066]

Pathway: LPS core biosynthesis (bacterial outer membrane biogenesis) in Luteibaculum oceani.
